Glycolysis in Penicillium steckii

Class: Carbohydrate degradation. Proteins placed by automatic annotation (unreviewed entries).

Sub-pathway: D-glyceraldehyde 3-phosphate and glycerone phosphate from D-glucose
Step 1 of 4: hexokinase (EC 2.7.1.1); glucokinase (EC 2.7.1.2). Genes: PENSTE_c011G01803 (A0A1V6T701)
  D-glucose + ATP = D-glucose 6-phosphate + ADP + H(+) [RHEA:17825]
  a D-hexose + ATP = a D-hexose 6-phosphate + ADP + H(+) [RHEA:22740]
  D-fructose + ATP = D-fructose 6-phosphate + ADP + H(+) [RHEA:16125]
Step 1 of 4: hexokinase (EC 2.7.1.1). Genes: PENSTE_c013G03796 (A0A1V6T267)
  a D-hexose + ATP = a D-hexose 6-phosphate + ADP + H(+) [RHEA:22740]
  D-fructose + ATP = D-fructose 6-phosphate + ADP + H(+) [RHEA:16125]
Step 2 of 4: glucose-6-phosphate isomerase (EC 5.3.1.9). Genes: pgi (PENSTE_c001G03545, A0A1V6U1S1)
  alpha-D-glucose 6-phosphate = beta-D-fructose 6-phosphate [RHEA:11816]
Step 3 of 4: 6-phosphofructokinase (EC 2.7.1.11). Genes: PENSTE_c011G06765 (A0A1V6T780)
  beta-D-fructose 6-phosphate + ATP = beta-D-fructose 1,6-bisphosphate + ADP + H(+) [RHEA:16109]
Step 4 of 4: fructose-bisphosphate aldolase (EC 4.1.2.13). Genes: PENSTE_c029G01192 (A0A1V6SMF5), PENSTE_c007G01852 (A0A1V6TE97), PENSTE_c007G07826 (A0A1V6TEA5), PENSTE_c005G10210 (A0A1V6TKV2), PENSTE_c003G02468 (A0A1V6TQ83), PENSTE_c001G00609 (A0A1V6U048)
  beta-D-fructose 1,6-bisphosphate = D-glyceraldehyde 3-phosphate + dihydroxyacetone phosphate [RHEA:14729]

Sub-pathway: D-glyceraldehyde 3-phosphate from glycerone phosphate
Step 1 of 1: triose-phosphate isomerase (EC 5.3.1.1). Genes: PENSTE_c001G07385 (A0A1V6TZN8), PENSTE_c001G06626 (A0A1V6U1D9)
  D-glyceraldehyde 3-phosphate = dihydroxyacetone phosphate [RHEA:18585]

Sub-pathway: pyruvate from D-glyceraldehyde 3-phosphate
Step 1 of 5: glyceraldehyde-3-phosphate dehydrogenase (NAD(P)(+)) (phosphorylating) (EC 1.2.1.59). Genes: PENSTE_c003G05713 (A0A1V6TQN9)
  D-glyceraldehyde 3-phosphate + phosphate + NADP(+) = (2R)-3-phospho-glyceroyl phosphate + NADPH + H(+) [RHEA:10296]
Step 1 of 5: glyceraldehyde-3-phosphate dehydrogenase (phosphorylating) (EC 1.2.1.12); glyceraldehyde-3-phosphate dehydrogenase (NAD(P)(+)) (phosphorylating) (EC 1.2.1.59). Genes: PENSTE_c008G03420 (A0A1V6TBL7)
  D-glyceraldehyde 3-phosphate + phosphate + NAD(+) = (2R)-3-phospho-glyceroyl phosphate + NADH + H(+) [RHEA:10300]
Step 3 of 5: phosphoglycerate mutase (2,3-diphosphoglycerate-dependent) (EC 5.4.2.11); phosphoglycerate mutase (2,3-diphosphoglycerate-independent) (EC 5.4.2.12). Genes: PENSTE_c003G04083 (A0A1V6TPX1)
  (2R)-2-phosphoglycerate = (2R)-3-phosphoglycerate [RHEA:15901]
Step 4 of 5: phosphopyruvate hydratase (EC 4.2.1.11). Genes: PENSTE_c006G08012 (A0A1V6TH68)
  (2R)-2-phosphoglycerate = phosphoenolpyruvate + H2O [RHEA:10164]
Step 5 of 5: pyruvate kinase (EC 2.7.1.40). Genes: PENSTE_c020G02034 (A0A1V6SUF3)
  pyruvate + ATP = phosphoenolpyruvate + ADP + H(+) [RHEA:18157]

Not placed at a step:
Other members. Genes: PENSTE_c019G00888 (A0A1V6SV19), PENSTE_c007G07383 (A0A1V6TFB5), PENSTE_c004G00300 (A0A1V6TNA8), PENSTE_c001G00439 (A0A1V6U037)
